Organism: Thermobaculum terrenum ATCC BAA-798. Proteins placed by automatic annotation (unreviewed entries).

Sub-pathway: 1,4-dihydroxy-2-naphthoate from chorismate
Step 2 of 7: 2-succinyl-5-enolpyruvyl-6-hydroxy-3-cyclohexene-1-carboxylic-acid synthase (EC 2.2.1.9). Genes: menD (Tter_1233, D1CBH6)
  isochorismate + 2-oxoglutarate + H(+) = 5-enolpyruvoyl-6-hydroxy-2-succinyl-cyclohex-3-ene-1-carboxylate + CO2 [RHEA:25593]
Step 3 of 7: 2-succinyl-6-hydroxy-2,4-cyclohexadiene-1-carboxylate synthase (EC 4.2.99.20). Genes: menH (Tter_1232, D1CBH5)
  5-enolpyruvoyl-6-hydroxy-2-succinyl-cyclohex-3-ene-1-carboxylate = (1R,6R)-6-hydroxy-2-succinyl-cyclohexa-2,4-diene-1-carboxylate + pyruvate [RHEA:25597]
Step 5 of 7: o-succinylbenzoate--CoA ligase (EC 6.2.1.26). Genes: menE (Tter_1229, D1CBH2)
  2-succinylbenzoate + ATP + CoA = 2-succinylbenzoyl-CoA + AMP + diphosphate [RHEA:17009]
Step 6 of 7: 1,4-dihydroxy-2-naphthoyl-CoA synthase (EC 4.1.3.36). Genes: menB (Tter_1231, D1CBH4)
  2-succinylbenzoyl-CoA + H(+) = 1,4-dihydroxy-2-naphthoyl-CoA + H2O [RHEA:26562]

Not placed at a step:
Other members. Genes: Tter_0823 (D1CFN4)

Pathway: 1,4-dihydroxy-2-naphthoate biosynthesis (quinol/quinone metabolism) in Thermobaculum terrenum ATCC BAA-798.
